Glyoxylate cycle in Caballeronia cordobensis

Class: Carbohydrate metabolism. Proteins placed by automatic annotation (unreviewed entries).

Sub-pathway: (S)-malate from isocitrate
Step 2 of 2: malate synthase (EC 2.3.3.9). Genes: AWB70_01100 (A0A158FN28), glcB (AWB70_02650, A0A158GY19)
  glyoxylate + acetyl-CoA + H2O = (S)-malate + CoA + H(+) [RHEA:18181]
